MapMan bin: Amino acid metabolism > biosynthesis > aspartate family > aspartate-derived amino acids > bifunctional homoserine dehydrogenase and aspartate kinase
Species: Davidia involucrata
Database: MapMan bin assignment (PLAZA 5.0)
Identifier: 4.1.2.2.4
Parent bin: Amino acid metabolism > biosynthesis > aspartate family > aspartate-derived amino acids

Genes assigned to this bin (2):
- Dinv22110
- Dinv07668
